A KEGG organism pathway
Organism: Bifidobacterium adolescentis ATCC 15703 (Prokaryotes > Bacteria > Actinomycetota > Bifidobacterium)
The steps and any description are KEGG's general ones. This genome's genes are matched to them by orthology.

Reactions
* L-Leucine <=> 4-Methyl-2-oxopentanoate. L-Leucine + 2-Oxoglutarate <=> 4-Methyl-2-oxopentanoate + L-Glutamate (R01090, EC 2.6.1.42). Catalysed by branched-chain amino acid aminotransferase: ilvE (BAD_0743).
* Enzyme N6-(dihydrolipoyl)lysine => Enzyme N6-(lipoyl)lysine. Enzyme N6-(dihydrolipoyl)lysine + NAD+ <=> Enzyme N6-(lipoyl)lysine + NADH + H+ (R07618, EC 1.8.1.4). Catalysed by dihydrolipoyl dehydrogenase: pdhD (BAD_0945).
* Propanoyl-CoA => (S)-Methylmalonyl-CoA. ATP + Propanoyl-CoA + HCO3- <=> ADP + Orthophosphate + (S)-Methylmalonyl-CoA (R01859, EC 6.4.1.3). Catalysed by acetyl-CoA/propionyl-CoA/long-chain acyl-CoA carboxylase, biotin carboxylase, biotin carboxyl carrier protein: BAD_0254.
* L-Valine <=> 3-Methyl-2-oxobutanoic acid. L-Valine + 2-Oxoglutarate <=> 3-Methyl-2-oxobutanoic acid + L-Glutamate (R01214, EC 2.6.1.42). Catalysed by branched-chain amino acid aminotransferase: ilvE.
* L-Isoleucine <=> (S)-3-Methyl-2-oxopentanoic acid. L-Isoleucine + 2-Oxoglutarate <=> (S)-3-Methyl-2-oxopentanoic acid + L-Glutamate (R02199, EC 2.6.1.42). Catalysed by branched-chain amino acid aminotransferase: ilvE.

This pathway is Valine, leucine and isoleucine degradation - Bifidobacterium adolescentis ATCC 15703.
KEGG pathway bad00280
Class: Metabolism > Amino acid metabolism
